MapMan bin: Protein homeostasis > ubiquitin-proteasome system > N-degron pathways > Arg/N-degron pathway > N-terminal modification > Nt-glutamine amidase (NTAQ)
Species: Citrus clementina
Database: MapMan bin assignment (PLAZA 5.0)
Identifier: 19.2.1.2.1.3
Parent bin: Protein homeostasis > ubiquitin-proteasome system > N-degron pathways > Arg/N-degron pathway > N-terminal modification

Genes assigned to this bin (1):
- LOC18031282 (protein N-terminal glutamine amidohydrolase)
